Pathway: Homologous recombination - Mollisia scopiformis
KEGG pathway psco03440
Organism: Mollisia scopiformis (Eukaryotes > Fungi > Ascomycetes > Leotiomycetes)
Genes are placed on KEGG's reference pathway by orthology. The organism may not use every step.
Class: Genetic Information Processing > Replication and repair

## Genes
- LY89DRAFT_605531: DNA repair exonuclease [K10865]
- LY89DRAFT_706435: uncharacterized protein [K10867]
- LY89DRAFT_266352: phosphatidylinositol 3 [K04728; EC 2.7.11.1]
- LY89DRAFT_695016: uncharacterized protein [K10881]
- LY89DRAFT_788877: P-loop containing nucleoside triphosphate hydrolase protein [K10958]
- LY89DRAFT_688416: replication factor-a protein [K07466]
- LY89DRAFT_782492: replication protein A, subunit RPA32 [K10739]
- LY89DRAFT_391103: replication factor A protein 3 [K10740]
- LY89DRAFT_624575: uncharacterized protein [K10873]
- LY89DRAFT_689317: uncharacterized protein [K10875; EC 5.6.2.-]
- LY89DRAFT_609528: uncharacterized protein [K10877; EC 5.6.2.-]
- LY89DRAFT_740574: uncharacterized protein [K02327; EC 2.7.7.7]
- LY89DRAFT_619491: DNA polymerase-like protein subunit delta-2 [K02328]
- LY89DRAFT_790120: uncharacterized protein [K03504]
- LY89DRAFT_679938: uncharacterized protein [K03505]
- LY89DRAFT_607616: uncharacterized protein [K10901; EC 5.6.2.4]
- LY89DRAFT_421355: DNA topoisomerase-like protein III [K03165; EC 5.6.2.1]
- LY89DRAFT_691372: uncharacterized protein [K08991; EC 3.1.22.-]
- LY89DRAFT_727761: uncharacterized protein [K10882; EC 3.1.22.-]
